# Chloroalkane and chloroalkene degradation - Sulfitobacter indolifex
KEGG pathway sinl00625
Organism: Sulfitobacter indolifex (Prokaryotes > Bacteria > Alphaproteobacteria > Sulfitobacter)
Projected from a reference pathway through KEGG orthologs, so not all of it need apply to this organism.
Class: Metabolism > Xenobiotics biodegradation and metabolism

Reactions:
- Chloroacetaldehyde => Chloroacetic acid. Chloroacetaldehyde + NAD+ + H2O <=> Chloroacetic acid + NADH + H+ (R05286, EC 1.2.1.3). Catalysed by aldehyde dehydrogenase (NAD+): aldA (DSM14862_00442), ald_1 (DSM14862_01305), betB_2 (DSM14862_03867).
- Chloroacetic acid => Glycolate. Chloroacetic acid + H2O <=> Glycolate + Hydrochloric acid (R05287, EC 3.8.1.2). Catalysed by 2-haloacid dehalogenase: DSM14862_02348, DSM14862_02580.
- trans-3-Chloro-2-propene-1-ol => trans-3-Chloroallyl aldehyde. trans-3-Chloro-2-propene-1-ol + NAD+ <=> trans-3-Chloroallyl aldehyde + NADH + H+ (R05233, EC 1.1.1.1). Catalysed by S-(hydroxymethyl)glutathione dehydrogenase / alcohol dehydrogenase: flhA_1 (DSM14862_02237).
- trans-3-Chloroallyl aldehyde => trans-3-Chloroacrylic acid. trans-3-Chloroallyl aldehyde + H2O <=> trans-3-Chloroacrylic acid + 2 H+ (R05237, EC 1.2.1.3). Catalysed by aldehyde dehydrogenase (NAD+): aldA, ald_1, betB_2.
- cis-3-Chloro-2-propene-1-ol => cis-3-Chloroallyl aldehyde. cis-3-Chloro-2-propene-1-ol + NAD+ <=> cis-3-Chloroallyl aldehyde + NADH + H+ (R05234, EC 1.1.1.1). Catalysed by S-(hydroxymethyl)glutathione dehydrogenase / alcohol dehydrogenase: flhA_1.
- cis-3-Chloroallyl aldehyde => cis-3-Chloroacrylic acid. cis-3-Chloroallyl aldehyde + H2O <=> cis-3-Chloroacrylic acid + 2 H+ (R05238, EC 1.2.1.3). Catalysed by aldehyde dehydrogenase (NAD+): aldA, ald_1, betB_2.
